Hydrogen sulfide biosynthesis in Phenylobacterium kunshanense

Class: Sulfur metabolism. Proteins placed by automatic annotation (unreviewed entries).

Sub-pathway: sulfite from sulfate
Step 1 of 3: sulfate adenylyltransferase (EC 2.7.7.4). Genes: cysD (DJ019_09725, A0A328BGY3)
  sulfate + ATP + H(+) = adenosine 5'-phosphosulfate + diphosphate [RHEA:18133]
Step 1 of 3: sulfate adenylyltransferase (EC 2.7.7.4); adenylyl-sulfate kinase (EC 2.7.1.25). Genes: cysN (DJ019_09720, A0A328BIP4)
  sulfate + ATP + H(+) = adenosine 5'-phosphosulfate + diphosphate [RHEA:18133]
  adenosine 5'-phosphosulfate + ATP = 3'-phosphoadenylyl sulfate + ADP + H(+) [RHEA:24152]
